# RNA processing > organelle machinery > RNA modification > C-to-U RNA editing > PPR-type RNA editing factor activities > RNA editing factor (ECB2/VAC1)

Organism: Chenopodium quinoa
Source: MapMan bin assignment (PLAZA 5.0)

Genes assigned to this bin (2):
- AUR62035355
- AUR62035891

Identifier: 16.11.3.3.4.42
Parent bin: RNA processing > organelle machinery > RNA modification > C-to-U RNA editing > PPR-type RNA editing factor activities
